# Multi-process regulation > phosphatidylinositol and inositol phosphate system > biosynthesis > phosphatidylinositol kinase activities > phosphatidylinositol 4-kinase complex

Organism: Oryza sativa Japonica Group
Source: MapMan bin assignment (MapMan store resource 541)

Multi-process regulation > phosphatidylinositol and inositol phosphate system > biosynthesis > phosphatidylinositol kinase activities > phosphatidylinositol 4-kinase complex > catalytic component PI4K-alpha (1):
- LOC4333883 (phosphatidylinositol 4-kinase alpha 1)

Multi-process regulation > phosphatidylinositol and inositol phosphate system > biosynthesis > phosphatidylinositol kinase activities > phosphatidylinositol 4-kinase complex > component NPG (5):
LOC136351250, LOC4331555, LOC4331967, LOC4351154, LOC4352544

Multi-process regulation > phosphatidylinositol and inositol phosphate system > biosynthesis > phosphatidylinositol kinase activities > phosphatidylinositol 4-kinase complex > component HYC (2):
- LOC4333940 (uncharacterized LOC4333940)
- LOC4349887 (uncharacterized LOC4349887)

Multi-process regulation > phosphatidylinositol and inositol phosphate system > biosynthesis > phosphatidylinositol kinase activities > phosphatidylinositol 4-kinase complex > component EFOP (5):
LOC4325109, LOC4332616, LOC4342686, LOC4330920, LOC4328275

Identifier: 27.6.1.4.3
Parent bin: Multi-process regulation > phosphatidylinositol and inositol phosphate system > biosynthesis > phosphatidylinositol kinase activities
Child terms with annotated genes: Multi-process regulation > phosphatidylinositol and inositol phosphate system > biosynthesis > phosphatidylinositol kinase activities > phosphatidylinositol 4-kinase complex > catalytic component PI4K-alpha (1); Multi-process regulation > phosphatidylinositol and inositol phosphate system > biosynthesis > phosphatidylinositol kinase activities > phosphatidylinositol 4-kinase complex > component NPG (5); Multi-process regulation > phosphatidylinositol and inositol phosphate system > biosynthesis > phosphatidylinositol kinase activities > phosphatidylinositol 4-kinase complex > component HYC (2); Multi-process regulation > phosphatidylinositol and inositol phosphate system > biosynthesis > phosphatidylinositol kinase activities > phosphatidylinositol 4-kinase complex > component EFOP (5)
